A KEGG organism pathway
Organism: Mycobacterium noviomagense (Prokaryotes > Bacteria > Actinomycetota > Mycobacterium)
Genes are placed on KEGG's reference pathway by orthology. The organism may not use every step.
Only part of this genome's gene assignments is listed here.

Reaction sequence 1 (genes listed for only part of it):
Step 1: L-Methionine => S-Adenosyl-L-methionine. Orthophosphate + Diphosphate + S-Adenosyl-L-methionine <=> ATP + L-Methionine + H2O (R00177, EC 2.5.1.6). Catalysed by S-adenosylmethionine synthetase: metK (MNVI_36970).
Step 2: S-Adenosyl-L-methionine => S-Adenosyl-L-homocysteine. Reaction R04858.
Step 3: S-Adenosyl-L-homocysteine => L-Homocysteine. S-Adenosyl-L-homocysteine + H2O <=> Adenosine + L-Homocysteine (R00192, EC 3.13.2.1). Catalysed by adenosylhomocysteinase: ahcY (MNVI_28320).
Step 4: L-Serine + L-Homocysteine => L-Cystathionine. L-Serine + L-Homocysteine <=> L-Cystathionine + H2O (R01290, EC 4.2.1.22). Catalysed by cystathionine beta-synthase: cbs (MNVI_06440).

Reaction sequence 2 (genes listed for only part of it):
Step 1: Tetrahydrofolate <=> 5,10-Methylenetetrahydrofolate. 5,10-Methylenetetrahydrofolate + Glycine + H2O <=> Tetrahydrofolate + L-Serine (R00945, EC 2.1.2.1). Catalysed by glycine hydroxymethyltransferase: glyA1 (MNVI_06260), glyA (MNVI_06270).
Step 2: 5,10-Methylenetetrahydrofolate <=> 5,10-Methenyltetrahydrofolate. 5,10-Methylenetetrahydrofolate + NADP+ <=> 5,10-Methenyltetrahydrofolate + NADPH (R01220, EC 1.5.1.5). Catalysed by methylenetetrahydrofolate dehydrogenase (NADP+) / methenyltetrahydrofolate cyclohydrolase: folD (MNVI_27050).
Step 3: 5,10-Methenyltetrahydrofolate <=> 10-Formyltetrahydrofolate. 5,10-Methenyltetrahydrofolate + H2O <=> 10-Formyltetrahydrofolate + H+ (R01655, EC 3.5.4.9). Catalysed by methylenetetrahydrofolate dehydrogenase (NADP+) / methenyltetrahydrofolate cyclohydrolase: folD.
Step 4: 10-Formyltetrahydrofolate <=> Tetrahydrofolate. Reaction R00943.

Further reactions:
  5-Methyltetrahydrofolate <=> Tetrahydrofolate. 5-Methyltetrahydrofolate + L-Homocysteine <=> Tetrahydrofolate + L-Methionine (R00946, EC 2.1.1.13). Catalysed by 5-methyltetrahydrofolate--homocysteine methyltransferase: metH (MNVI_43550).
  Tetrahydrofolate <=> 5,10-Methylenetetrahydrofolate. [Protein]-S8-aminomethyldihydrolipoyllysine + Tetrahydrofolate <=> Dihydrolipoylprotein + 5,10-Methylenetetrahydrofolate + Ammonia (R04125, EC 2.1.2.10). Catalysed by glycine cleavage system T protein (aminomethyltransferase): gcvT (MNVI_44430).
  5,10-Methylenetetrahydrofolate <=> Dihydrofolate. dUMP + 5,10-Methylenetetrahydrofolate <=> Dihydrofolate + dTMP (R02101, EC 2.1.1.45). Catalysed by thymidylate synthase: thyA (MNVI_33540).
  Dihydrofolate <=> Tetrahydrofolate. Tetrahydrofolate + NAD+ <=> Dihydrofolate + NADH + H+ (R00936, EC 1.5.1.3). Catalysed by dihydrofolate reductase: folA (MNVI_33550).
  Dihydrofolate <=> Tetrahydrofolate. Tetrahydrofolate + NADP+ <=> Dihydrofolate + NADPH + H+ (R00939, EC 1.5.1.3). Catalysed by dihydrofolate reductase: folA.
  5,10-Methylenetetrahydrofolate <=> Tetrahydrofolate. 5,10-Methylenetetrahydrofolate + dUMP + NADPH + H+ <=> Tetrahydrofolate + dTMP + NADP+ (R06613, EC 2.1.1.148). Catalysed by thymidylate synthase (FAD): thyX (MNVI_33700).
  5,10-Methenyltetrahydrofolate => Folinic acid. Folinic acid <=> 5,10-Methenyltetrahydrofolate + H2O (R02300, EC 2.1.2.10). Catalysed by glycine cleavage system T protein (aminomethyltransferase): gcvT.
  5,10-Methenyltetrahydrofolate => Tetrahydrofolate. 5'-Phosphoribosylglycinamide + 5,10-Methenyltetrahydrofolate + H2O <=> 5'-Phosphoribosyl-N-formylglycinamide + Tetrahydrofolate (R04326, EC 2.1.2.2). Catalysed by phosphoribosylglycinamide formyltransferase 1: purN (MNVI_07880).
  10-Formyltetrahydrofolate => Tetrahydrofolate. 10-Formyltetrahydrofolate + H2O <=> Formate + Tetrahydrofolate (R00944, EC 3.5.1.10). Catalysed by formyltetrahydrofolate deformylase: purU (MNVI_33000).
  10-Formyltetrahydrofolate <=> Tetrahydrofolate. 10-Formyltetrahydrofolate + 5'-Phosphoribosylglycinamide <=> Tetrahydrofolate + 5'-Phosphoribosyl-N-formylglycinamide (R04325, EC 2.1.2.2). Catalysed by phosphoribosylglycinamide formyltransferase 1: purN.
  10-Formyltetrahydrofolate <=> Tetrahydrofolate. 10-Formyltetrahydrofolate + 1-(5'-Phosphoribosyl)-5-amino-4-imidazolecarboxamide <=> Tetrahydrofolate + 1-(5'-Phosphoribosyl)-5-formamido-4-imidazolecarboxamide (R04560, EC 2.1.2.3). Catalysed by phosphoribosylaminoimidazolecarboxamide formyltransferase / IMP cyclohydrolase: purH (MNVI_07870).
  L-Homocysteine => L-Methionine. S-Methyl-L-methionine + L-Homocysteine <=> 2 L-Methionine (R11063, EC 2.1.1.10). Catalysed by homocysteine S-methyltransferase: mmuM (MNVI_01720).
  Folate => Tetrahydrofolate. Tetrahydrofolate + 2 NAD+ <=> Folate + 2 NADH + 2 H+ (R00937, EC 1.5.1.3). Catalysed by dihydrofolate reductase: folA.
  Folate => Tetrahydrofolate. Tetrahydrofolate + 2 NADP+ <=> Folate + 2 NADPH + 2 H+ (R00940, EC 1.5.1.3). Catalysed by dihydrofolate reductase: folA.
  Folate <=> Dihydrofolate. Dihydrofolate + NAD+ <=> Folate + NADH + H+ (R02235, EC 1.5.1.3). Catalysed by dihydrofolate reductase: folA.
  Folate <=> Dihydrofolate. Dihydrofolate + NADP+ <=> Folate + NADPH + H+ (R02236, EC 1.5.1.3). Catalysed by dihydrofolate reductase: folA.

Other genes on the map:
  gcvP (MNVI_40780): glycine cleavage system P protein (glycine dehydrogenase) [K00281; EC 1.4.4.2]
  lpdC (MNVI_22580): dihydrolipoyl dehydrogenase [K00382; EC 1.8.1.4]
  gcvH (MNVI_40730): glycine cleavage system H protein [K02437]

Name of this pathway: One carbon pool by folate - Mycobacterium noviomagense
KEGG pathway mnv00670
Class: Metabolism > Metabolism of cofactors and vitamins

Modules complete in this genome:
  Glycine cleavage system (M00621)
